Riboflavin biosynthesis in Kangiella koreensis DSM 16069

Class: Cofactor biosynthesis. Proteins placed by automatic annotation (unreviewed entries).

Sub-pathway: 2-hydroxy-3-oxobutyl phosphate from D-ribulose 5-phosphate
Step 1 of 1: 3,4-dihydroxy-2-butanone-4-phosphate synthase (EC 4.1.99.12). Genes: ribB (Kkor_0473, C7R8N0)
  D-ribulose 5-phosphate = (2S)-2-hydroxy-3-oxobutyl phosphate + formate + H(+) [RHEA:18457]

Sub-pathway: 5-amino-6-(D-ribitylamino)uracil from GTP
Step 1 of 4: GTP cyclohydrolase II (EC 3.5.4.25). Genes: ribA (Kkor_0362, C7R801)
  GTP + 4 H2O = 2,5-diamino-6-hydroxy-4-(5-phosphoribosylamino)-pyrimidine + formate + 2 phosphate + 3 H(+) [RHEA:23704]
Step 2 of 4: diaminohydroxyphosphoribosylaminopyrimidine deaminase (EC 3.5.4.26); 5-amino-6-(5-phosphoribosylamino)uracil reductase (EC 1.1.1.193). Genes: Kkor_0471 (C7R8M8)
  2,5-diamino-6-hydroxy-4-(5-phosphoribosylamino)-pyrimidine + H2O + H(+) = 5-amino-6-(5-phospho-D-ribosylamino)uracil + NH4(+) [RHEA:21868]
  5-amino-6-(5-phospho-D-ribitylamino)uracil + NADP(+) = 5-amino-6-(5-phospho-D-ribosylamino)uracil + NADPH + H(+) [RHEA:17845]

Sub-pathway: riboflavin from 2-hydroxy-3-oxobutyl phosphate and 5-amino-6-(D-ribitylamino)uracil
Step 1 of 2: 6,7-dimethyl-8-ribityllumazine synthase (EC 2.5.1.78). Genes: ribH (Kkor_0474, C7R8N1)
  (2S)-2-hydroxy-3-oxobutyl phosphate + 5-amino-6-(D-ribitylamino)uracil = 6,7-dimethyl-8-(1-D-ribityl)lumazine + phosphate + 2 H2O + H(+) [RHEA:26152]
